Methylamine degradation in Flavobacterium hydrocarbonoxydans

Class: One-carbon metabolism. Proteins placed by automatic annotation (unreviewed entries).

Other members. Genes: GON26_11535 (A0A6I4NTJ7)
